LPS lipid A biosynthesis in Methylobacterium aquaticum

Class: Bacterial outer membrane biogenesis. Proteins placed by automatic annotation (unreviewed entries).

Member: glucosamine-1-phosphate N-acetyltransferase (EC 2.3.1.157); UDP-N-acetylglucosamine diphosphorylase (EC 2.7.7.23). Genes: glmU (Maq22A_c08835, A0A0C6EXZ2), glmU (VP06_04735, A0A0J6T106)
  alpha-D-glucosamine 1-phosphate + acetyl-CoA = N-acetyl-alpha-D-glucosamine 1-phosphate + CoA + H(+) [RHEA:13725]
  N-acetyl-alpha-D-glucosamine 1-phosphate + UTP + H(+) = UDP-N-acetyl-alpha-D-glucosamine + diphosphate [RHEA:13509]
Member: UDP-3-O-(3-hydroxymyristoyl)glucosamine N-acyltransferase (EC 2.3.1.191). Genes: lpxD (Maq22A_c20380, A0A0C6FVD9), lpxD (VP06_12765, A0A0J6SIN4)
  a UDP-3-O-[(3R)-3-hydroxyacyl]-alpha-D-glucosamine + a (3R)-hydroxyacyl-[ACP] = a UDP-2-N,3-O-bis[(3R)-3-hydroxyacyl]-alpha-D-glucosamine + holo-[ACP] + H(+) [RHEA:53836]
Member: lipid-A-disaccharide synthase (EC 2.4.1.182). Genes: lpxB (VP06_12745, A0A0J6V833)
  a lipid X + a UDP-2-N,3-O-bis[(3R)-3-hydroxyacyl]-alpha-D-glucosamine = a lipid A disaccharide + UDP + H(+) [RHEA:67828]
